Organism: Brassica oleracea
Source: MapMan bin assignment (PLAZA 5.0)

Genes assigned to this bin (4):
BolC9t53878H BolC3t18469H BolC8t50577H BolC6t37405H

MapMan bin: Multi-process regulation > circadian clock system > evening element regulation > transcriptional co-activator (LNK)
Identifier: 27.1.6.1
Parent bin: Multi-process regulation > circadian clock system > evening element regulation
